A KEGG organism pathway
Organism: Granulicella tundricola (Prokaryotes > Bacteria > Acidobacteriota > Granulicella)
Projected from a reference pathway through KEGG orthologs, so not all of it need apply to this organism.

Reaction sequence 1 (genes listed for only part of it):
(1) D-Glyceraldehyde 3-phosphate + Pyruvate <=> 1-Deoxy-D-xylulose 5-phosphate. Pyruvate + D-Glyceraldehyde 3-phosphate <=> 1-Deoxy-D-xylulose 5-phosphate + CO2 (R05636, EC 2.2.1.7). Catalysed by 1-deoxy-D-xylulose-5-phosphate synthase: AciX9_2736.
(2) 1-Deoxy-D-xylulose 5-phosphate => 2-C-Methyl-D-erythritol 4-phosphate. 2-C-Methyl-D-erythritol 4-phosphate + NADP+ <=> 1-Deoxy-D-xylulose 5-phosphate + NADPH + H+ (R05688, EC 1.1.1.267). Catalysed by 1-deoxy-D-xylulose-5-phosphate reductoisomerase: AciX9_1096.
(3) 2-C-Methyl-D-erythritol 4-phosphate => 4-(Cytidine 5'-diphospho)-2-C-methyl-D-erythritol. 2-C-Methyl-D-erythritol 4-phosphate + CTP <=> 4-(Cytidine 5'-diphospho)-2-C-methyl-D-erythritol + Diphosphate (R05633, EC 2.7.7.60). Catalysed by 2-C-methyl-D-erythritol 4-phosphate cytidylyltransferase: AciX9_1088.
(4) 4-(Cytidine 5'-diphospho)-2-C-methyl-D-erythritol => 2-Phospho-4-(cytidine 5'-diphospho)-2-C-methyl-D-erythritol. 4-(Cytidine 5'-diphospho)-2-C-methyl-D-erythritol + ATP <=> 2-Phospho-4-(cytidine 5'-diphospho)-2-C-methyl-D-erythritol + ADP (R05634, EC 2.7.1.148). Catalysed by 4-diphosphocytidyl-2-C-methyl-D-erythritol kinase: AciX9_0318.
(5) 2-Phospho-4-(cytidine 5'-diphospho)-2-C-methyl-D-erythritol => 2-C-Methyl-D-erythritol 2,4-cyclodiphosphate. 2-Phospho-4-(cytidine 5'-diphospho)-2-C-methyl-D-erythritol <=> 2-C-Methyl-D-erythritol 2,4-cyclodiphosphate + CMP (R05637, EC 4.6.1.12). Catalysed by 2-C-methyl-D-erythritol 2,4-cyclodiphosphate synthase: AciX9_1087.
(6) 2-C-Methyl-D-erythritol 2,4-cyclodiphosphate => 1-Hydroxy-2-methyl-2-butenyl 4-diphosphate. 2-C-Methyl-D-erythritol 2,4-cyclodiphosphate + 2 Reduced ferredoxin <=> 1-Hydroxy-2-methyl-2-butenyl 4-diphosphate + H2O + 2 Oxidized ferredoxin (R08689, EC 1.17.7.1). Catalysed by (E)-4-hydroxy-3-methylbut-2-enyl-diphosphate synthase: AciX9_1748. Alternatively: 1-Hydroxy-2-methyl-2-butenyl 4-diphosphate + H2O + Oxidized flavodoxin <=> 2-C-Methyl-D-erythritol 2,4-cyclodiphosphate + Reduced flavodoxin (R10859, EC 1.17.7.3). Catalysed by (E)-4-hydroxy-3-methylbut-2-enyl-diphosphate synthase: AciX9_1748.
(7) 1-Hydroxy-2-methyl-2-butenyl 4-diphosphate => Isopentenyl diphosphate. 1-Hydroxy-2-methyl-2-butenyl 4-diphosphate + 2 Reduced ferredoxin + 2 H+ <=> Isopentenyl diphosphate + 2 Oxidized ferredoxin + H2O (R05884, EC 1.17.7.4). Catalysed by 4-hydroxy-3-methylbut-2-en-1-yl diphosphate reductase: AciX9_1591.
(8) Isopentenyl diphosphate <=> Dimethylallyl diphosphate. Reaction R01123. No gene is listed for this step.

Reaction sequence 2:
(1) Dimethylallyl diphosphate + Isopentenyl diphosphate => Geranyl diphosphate. Dimethylallyl diphosphate + Isopentenyl diphosphate <=> Diphosphate + Geranyl diphosphate (R01658, EC 2.5.1.1). Catalysed by geranylgeranyl diphosphate synthase, type II: AciX9_1044.
(2) Geranyl diphosphate + Isopentenyl diphosphate => trans,trans-Farnesyl diphosphate. Geranyl diphosphate + Isopentenyl diphosphate <=> Diphosphate + trans,trans-Farnesyl diphosphate (R02003, EC 2.5.1.10). Catalysed by geranylgeranyl diphosphate synthase, type II: AciX9_1044.
(3) trans,trans-Farnesyl diphosphate + Isopentenyl diphosphate => Geranylgeranyl diphosphate. trans,trans-Farnesyl diphosphate + Isopentenyl diphosphate <=> Diphosphate + Geranylgeranyl diphosphate (R02061, EC 2.5.1.29). Catalysed by geranylgeranyl diphosphate synthase, type II: AciX9_1044.

Further reactions:
* Acetyl-CoA <=> Acetoacetyl-CoA. 2 Acetyl-CoA <=> CoA + Acetoacetyl-CoA (R00238, EC 2.3.1.9). Catalysed by acetyl-CoA C-acetyltransferase: AciX9_1021.
* trans-Anhydromevalonate 5-phosphate => Isopentenyl phosphate. trans-Anhydromevalonate 5-phosphate <=> Isopentenyl phosphate + CO2 (R12895, EC 4.1.1.126). Catalysed by flavin prenyltransferase: AciX9_1356.
* 1-Hydroxy-2-methyl-2-butenyl 4-diphosphate => Dimethylallyl diphosphate. Dimethylallyl diphosphate + 2 Oxidized ferredoxin + H2O <=> 1-Hydroxy-2-methyl-2-butenyl 4-diphosphate + 2 Reduced ferredoxin + 2 H+ (R08210, EC 1.17.7.4). Catalysed by 4-hydroxy-3-methylbut-2-en-1-yl diphosphate reductase: AciX9_1591.
* trans,trans-Farnesyl diphosphate => di-trans,poly-cis-Undecaprenyl diphosphate. trans,trans-Farnesyl diphosphate + 8 Isopentenyl diphosphate <=> di-trans,poly-cis-Undecaprenyl diphosphate + 8 Diphosphate (R06447, EC 2.5.1.31). Catalysed by undecaprenyl diphosphate synthase: AciX9_1100.
* trans,trans-Farnesyl diphosphate => all-trans-Octaprenyl diphosphate. trans,trans-Farnesyl diphosphate + 5 Isopentenyl diphosphate <=> all-trans-Octaprenyl diphosphate + 5 Diphosphate (R09248, EC 2.5.1.90). Catalysed by octaprenyl-diphosphate synthase: AciX9_2608.

Name of this pathway: Terpenoid backbone biosynthesis - Granulicella tundricola
KEGG pathway acm00900
Class: Metabolism > Metabolism of terpenoids and polyketides
